Nitrogen metabolism in Rhizobium tropici CIAT 899
Subsystem of EMBL GEMs Rhizobium tropici CIAT 899, a genome-scale metabolic model of Rhizobium tropici CIAT 899. It holds 7 reactions and 10 genes.
The model file names no subsystems; reactions are grouped by the subsystem or pathway that their identifiers have in BiGG, VMH, KEGG or MetaCyc, so a group may be only a fragment of its pathway.

- Allantoin + H2O → Allantoate + H+ in the cytosol. Allantoinase (EC 3.5.2.5), encoded by WP_015338584.1 or WP_015340727.1.
- CO2 + 5,10-Methylenetetrahydrofolate + Nicotinamide adenine dinucleotide - reduced + Ammonium → Glycine + Nicotinamide adenine dinucleotide + 5,6,7,8-Tetrahydrofolate in the cytosol. GLYCL 2 (EC 2.1.2.10), encoded by WP_015340004.1 or WP_015340849.1 or WP_015343842.1.
- CO2 + H2O ⇌ Carbonic acid in the cytosol. Carboxylic acid dissociation, encoded by WP_004125890.1 or WP_015343252.1.
- Nicotinamide adenine dinucleotide - reduced + 2 Nitric oxide + 2 O2 → H+ + Nicotinamide adenine dinucleotide + 2 Nitrate in the cytosol. Nitric oxide dioxygenase (EC 1.14.12.17), encoded by WP_015342059.1.
- 2 H+ + Nitrate + 2 Reduced ferredoxin → H2O + Nitrite + 2 Oxidized ferredoxin in the cytosol. Ferredoxin-nitrate reductase (EC 1.7.7.2), encoded by WP_015342543.1.
- 3 Menaquinol 8 [cytosol] + 2 H+ [periplasm] + Nitrite [periplasm] → 3 Menaquinone 8 [cytosol] + 2 H2O [periplasm] + Ammonium [periplasm]. Nitrite Reductase (Menaquinole-8, periplasm), no gene assigned.
- 2 H+ + H2O + (-)-Ureidoglycolate → CO2 + Glyoxylate + 2 Ammonium in the cytosol. Ureidoglycolate hydrolase (EC 3.5.3.19), encoded by WP_015340724.1.